Organism: Bifidobacterium eulemuris. Proteins placed by automatic annotation (unreviewed entries).

Sub-pathway: L-threonine from L-aspartate
Step 1 of 5: aspartate kinase (EC 2.7.2.4). Genes: BE0216_08455 (A0A261FZW1), BE0216_08450 (A0A261G010)
  L-aspartate + ATP = 4-phospho-L-aspartate + ADP [RHEA:23776]
Step 2 of 5: aspartate-semialdehyde dehydrogenase (EC 1.2.1.11). Genes: asd (BE0216_08460, A0A261FZW7)
  L-aspartate 4-semialdehyde + phosphate + NADP(+) = 4-phospho-L-aspartate + NADPH + H(+) [RHEA:24284]
Step 3 of 5: homoserine dehydrogenase (EC 1.1.1.3). Genes: BE0216_08800 (A0A261G0L0)
  L-homoserine + NAD(+) = L-aspartate 4-semialdehyde + NADH + H(+) [RHEA:15757]
  L-homoserine + NADP(+) = L-aspartate 4-semialdehyde + NADPH + H(+) [RHEA:15761]
Step 4 of 5: homoserine kinase (EC 2.7.1.39). Genes: thrB (BE0216_08805, A0A261G1B7)
  L-homoserine + ATP = O-phospho-L-homoserine + ADP + H(+) [RHEA:13985]

Pathway: L-threonine biosynthesis (amino-acid biosynthesis) in Bifidobacterium eulemuris.
